A KEGG organism pathway
Organism: Nakamurella antarctica (Prokaryotes > Bacteria > Actinomycetota > Nakamurella)
The steps and any description are KEGG's general ones. This genome's genes are matched to them by orthology.
Only part of this genome's gene assignments is listed here.

Reactions
* Acrylamide => Acrylic acid. Acrylic acid + Ammonia <=> Acrylamide + H2O (R05551, EC 3.5.1.4). Catalysed by amidase: EH165_09295.
* 2-Phenylacetamide => Phenylacetic acid. 2-Phenylacetamide + H2O <=> Phenylacetic acid + Ammonia (R02540, EC 3.5.1.4). Catalysed by amidase: EH165_09295.

Name of this pathway: Styrene degradation - Nakamurella antarctica
KEGG pathway nak00643
Class: Metabolism > Xenobiotics biodegradation and metabolism
